Organism: Lonicera japonica
Source: MapMan bin assignment (PLAZA 5.0)

Genes assigned to this bin (1):
- Lj2A440G34

MapMan bin: Lipid metabolism > phytosterol biosynthesis > plant sterol pathway > delta7-sterol C-5 desaturase
Identifier: 5.5.1.5
Parent bin: Lipid metabolism > phytosterol biosynthesis > plant sterol pathway
